Organism: Oryza sativa ssp. japonica
Source: MapMan bin assignment (PLAZA 5.0)

Genes assigned to this bin (1):
- LOC4349898 (integrator complex subunit 3 homolog)

MapMan bin: RNA processing > RNA 3'-end processing > snRNA maturation > DSP snRNA processing complex > component DSP2
Identifier: 16.3.2.1.2
Parent bin: RNA processing > RNA 3'-end processing > snRNA maturation > DSP snRNA processing complex
